Organism: Myotis davidii. Proteins placed by automatic annotation (unreviewed entries).

Sub-pathway: glutathione from L-cysteine and L-glutamate
Step 1 of 2: glutamate--cysteine ligase (EC 6.3.2.2). Genes: MDA_GLEAN10006730 (L5LX98)
  L-cysteine + L-glutamate + ATP = gamma-L-glutamyl-L-cysteine + ADP + phosphate + H(+) [RHEA:13285]
Step 2 of 2: glutathione synthase (EC 6.3.2.3). Genes: MDA_GLEAN10022760 (L5LUE5)
  gamma-L-glutamyl-L-cysteine + glycine + ATP = glutathione + ADP + phosphate + H(+) [RHEA:13557]

Not placed at a step:
Other members. Genes: MDA_GLEAN10013836 (L5M748)

Pathway: glutathione biosynthesis (sulfur metabolism) in Myotis davidii.
